GMP biosynthesis in Dethiosulfovibrio salsuginis

Class: Purine metabolism. Proteins placed by automatic annotation (unreviewed entries).

Sub-pathway: GMP from XMP (L-Gln route)
Step 1 of 1: GMP synthase (glutamine-hydrolyzing) (EC 6.3.5.2). Genes: guaA (SAMN06275492_11041, A0A1X7JBM0)
  XMP + L-glutamine + ATP + H2O = GMP + L-glutamate + AMP + diphosphate + 2 H(+) [RHEA:11680]
